# Ribosome - Cupriavidus sp. USMAHM13
KEGG pathway ccup03010
Organism: Cupriavidus sp. USMAHM13 (Prokaryotes > Bacteria > Betaproteobacteria > Cupriavidus)
Genes are placed on KEGG's reference pathway by orthology. The organism may not use every step.
Class: Genetic Information Processing > Translation

Genes:
- BKK81_07080: 30S ribosomal protein S1 [K02945]
- BKK81_09735: 30S ribosomal protein S2 [K02967]
- BKK81_00435: 30S ribosomal protein S3 [K02982]
- BKK81_00340: 30S ribosomal protein S4 [K02986]
- BKK81_00380: 30S ribosomal protein S5 [K02988]
- BKK81_13430: 30S ribosomal protein S6 [K02990]
- BKK81_00510: 30S ribosomal protein S7 [K02992]
- BKK81_00395: 30S ribosomal protein S8 [K02994]
- BKK81_04795: 30S ribosomal protein S9 [K02996]
- BKK81_00495: 30S ribosomal protein S10 [K02946]
- BKK81_00345: 30S ribosomal protein S11 [K02948]
- BKK81_00515: 30S ribosomal protein S12 [K02950]
- BKK81_00350: 30S ribosomal protein S13 [K02952]
- BKK81_00400: 30S ribosomal protein S14 [K02954]
- BKK81_07905: 30S ribosomal protein S15 [K02956]
- BKK81_07200: 30S ribosomal protein S16 [K02959]
- BKK81_00420: 30S ribosomal protein S17 [K02961]
- BKK81_13420: 30S ribosomal protein S18 [K02963]
- BKK81_00445: 30S ribosomal protein S19 [K02965]
- BKK81_16745: 30S ribosomal protein S20 [K02968]
- BKK81_14785: 30S ribosomal protein S21 [K02970]
- BKK81_15320: 30S ribosomal protein S21 [K02970]
- BKK81_00545: 50S ribosomal protein L1 [K02863]
- BKK81_00450: 50S ribosomal protein L2 [K02886]
- BKK81_00465: 50S ribosomal protein L3 [K02906]
- BKK81_00460: 50S ribosomal protein L4 [K02926]
- BKK81_00405: 50S ribosomal protein L5 [K02931]
- BKK81_00390: 50S ribosomal protein L6 [K02933]
- BKK81_00535: 50S ribosomal protein L7/L12 [K02935]
- BKK81_13415: 50S ribosomal protein L9 [K02939]
- BKK81_00540: 50S ribosomal protein L10 [K02864]
- BKK81_00550: 50S ribosomal protein L11 [K02867]
- BKK81_04790: 50S ribosomal protein L13 [K02871]
- BKK81_00415: 50S ribosomal protein L14 [K02874]
- BKK81_00370: 50S ribosomal protein L15 [K02876]
- BKK81_00430: 50S ribosomal protein L16 [K02878]
- BKK81_00330: 50S ribosomal protein L17 [K02879]
- BKK81_00385: 50S ribosomal protein L18 [K02881]
- BKK81_07215: 50S ribosomal protein L19 [K02884]
- BKK81_13100: 50S ribosomal protein L20 [K02887]
- BKK81_17470: 50S ribosomal protein L21 [K02888]
- BKK81_00440: 50S ribosomal protein L22 [K02890]
- BKK81_00455: 50S ribosomal protein L23 [K02892]
- BKK81_00410: 50S ribosomal protein L24 [K02895]
- BKK81_04230: 50S ribosomal protein L25/general stress protein Ctc [K02897]
- BKK81_17465: 50S ribosomal protein L27 [K02899]
- BKK81_16580: 50S ribosomal protein L28 [K02902]
- BKK81_00425: 50S ribosomal protein L29 [K02904]
- BKK81_00375: 50S ribosomal protein L30 [K02907]
- BKK81_14025: 50S ribosomal protein L31 [K02909]
- BKK81_14670: 50S ribosomal protein L32 [K02911]
- BKK81_16585: 50S ribosomal protein L33 [K02913]
- BKK81_13105: 50S ribosomal protein L35 [K02916]
- BKK81_00355: 50S ribosomal protein L36 [K02919]
- BKK81_21085: 16S ribosomal RNA [K01977]
- BKK81_00610: 16S ribosomal RNA [K01977]
- BKK81_31530: 16S ribosomal RNA [K01977]
- BKK81_10810: 16S ribosomal RNA [K01977]
- BKK81_17745: 16S ribosomal RNA [K01977]
- BKK81_29365: 16S ribosomal RNA [K01977]
- BKK81_32715: 16S ribosomal RNA [K01977]
- BKK81_00595: 23S ribosomal RNA [K01980]
- BKK81_21070: 23S ribosomal RNA [K01980]
- BKK81_17730: 23S ribosomal RNA [K01980]
- BKK81_29350: 23S ribosomal RNA [K01980]
- BKK81_10805: 23S ribosomal RNA [K01980]
- BKK81_32700: 23S ribosomal RNA [K01980]
- BKK81_31525: 23S ribosomal RNA [K01980]
- rrf (BKK81_00590): 5S ribosomal RNA [K01985]
- rrf (BKK81_10800): 5S ribosomal RNA [K01985]
- rrf (BKK81_31520): 5S ribosomal RNA [K01985]
- rrf (BKK81_17725): 5S ribosomal RNA [K01985]
- rrf (BKK81_21065): 5S ribosomal RNA [K01985]
- rrf (BKK81_29345): 5S ribosomal RNA [K01985]
- rrf (BKK81_32695): 5S ribosomal RNA [K01985]
